Organism: Bagarius yarrelli. Proteins placed by automatic annotation (unreviewed entries).

Member: protein-tyrosine-phosphatase (EC 3.1.3.48); protein-serine/threonine phosphatase (EC 3.1.3.16). Genes: Baya_12486 (A0A556V8H7)
  O-phospho-L-tyrosyl-[protein] + H2O = L-tyrosyl-[protein] + phosphate [RHEA:10684]
  O-phospho-L-seryl-[protein] + H2O = L-seryl-[protein] + phosphate [RHEA:20629]
  O-phospho-L-threonyl-[protein] + H2O = L-threonyl-[protein] + phosphate [RHEA:47004]
Member: cytochrome-c oxidase (EC 7.1.1.9). Genes: COXI (V9I5H7), COI (A0A0M3LW81)
  4 Fe(II)-[cytochrome c] + O2 + 8 H(+)(in) = 4 Fe(III)-[cytochrome c] + 2 H2O + 4 H(+)(out) [RHEA:11436]
Other members. Genes: Baya_4009 (A0A556TX79), Baya_6266 (A0A556TXJ1), Baya_7469 (A0A556U151), Baya_7768 (A0A556U2H2), Baya_8117 (A0A556U4B8), Baya_11572 (A0A556UZN1), Baya_12151 (A0A556V1Z7), Baya_14158 (A0A556V8I2)

Pathway: oxidative phosphorylation (energy metabolism) in Bagarius yarrelli.
